Menaquinone biosynthesis in Megasphaera vaginalis (ex Srinivasan et al. 2021)

Class: Quinol/quinone metabolism. Proteins placed by automatic annotation (unreviewed entries).

Sub-pathway: menaquinol from 1,4-dihydroxy-2-naphthoate
Step 2 of 2: demethylmenaquinone methyltransferase (EC 2.1.1.163). Genes: menG (HMPREF1250_0634, U7UGL7)
  a 2-demethylmenaquinol + S-adenosyl-L-methionine = a menaquinol + S-adenosyl-L-homocysteine + H(+) [RHEA:42640]

Not placed at a step:
Member: o-succinylbenzoate--CoA ligase (EC 6.2.1.26). Genes: menE (HMPREF1250_1828, U7UHC9)
  2-succinylbenzoate + ATP + CoA = 2-succinylbenzoyl-CoA + AMP + diphosphate [RHEA:17009]
Member: 1,4-dihydroxy-2-naphthoyl-CoA synthase (EC 4.1.3.36). Genes: menB (HMPREF1250_1829, U7UIG2)
  2-succinylbenzoyl-CoA + H(+) = 1,4-dihydroxy-2-naphthoyl-CoA + H2O [RHEA:26562]
Other members. Genes: HMPREF1250_0635 (U7UGJ1)
